Organism: Aliivibrio fischeri ES114. Proteins placed by automatic annotation (unreviewed entries).

Sub-pathway: D-alanine from L-alanine
Step 1 of 1: alanine racemase (EC 5.1.1.1). Genes: alr (VF_0302, Q5E849)
  L-alanine = D-alanine [RHEA:20249]

Pathway: D-alanine biosynthesis (amino-acid biosynthesis) in Aliivibrio fischeri ES114.
